One subsystem of 2583452.3 (emmamglass/ProbioticsAndWomensHealth), a genome-scale metabolic model of Amedibacterium intestinale: 3 reactions and 2 genes.
The model file names no subsystems; reactions are grouped by the subsystem or pathway that their identifiers have in BiGG, VMH, KEGG or MetaCyc, so a group may be only a fragment of its pathway.
Identifiers like aarg:Aargi30884_22450 are KEGG genes, often of other species, which seem to stand in for this genome's matching genes.

1. rxn02527, EC 1.1.1.-
   Butanal + NADH + H+ ⇌ n-Butanol + NAD  (cytosol)
   Genes: aarg:Aargi30884_22450

2. ENZRXN-201-RXN, EC 1.1.1.-
   NADPH + H+ + Butanal ⇌ NADP + n-Butanol  (cytosol)
   Genes: aarg:Aargi30884_22450

3. 4-Hydroxybutanoate:NAD+ oxidoreductase, EC 1.1.1.61, 1.2.1.16
   4-Oxobutanoate + NADH + H+ ⇌ 4-Hydroxybutanoate + NAD  (cytosol)
   Genes: absi:A9CBEGH2_12320

Genes: aarg:Aargi30884_22450, absi:A9CBEGH2_12320

Subsystem: Butanoate metabolism